A KEGG organism pathway
Organism: Streptomyces cyaneofuscatus (Prokaryotes > Bacteria > Actinomycetota > Streptomyces)
Derived from the reference map by orthology, which does not show that the pathway is active here.

## Genes
  R2B67_06415: glycosyltransferase [K03208]
  R2B67_09790: MraY family glycosyltransferase [K02851; EC 2.7.8.33, 2.7.8.35]
  epsC (R2B67_31540): serine O-acetyltransferase EpsC [K00640; EC 2.3.1.30]
  R2B67_35760: hypothetical protein [K00640; EC 2.3.1.30]

Name of this pathway: Exopolysaccharide biosynthesis - Streptomyces cyaneofuscatus
KEGG pathway scye00543
Class: Metabolism > Glycan biosynthesis and metabolism
